A KEGG organism pathway
Organism: Natronobacterium lacisalsi (Prokaryotes > Archaea > Methanobacteriota > Natronobacterium)
Projected from a reference pathway through KEGG orthologs, so not all of it need apply to this organism.

Reaction sequence 1:
1. D-Fructose 6-phosphate => D-Glucosamine 6-phosphate. L-Glutamine + D-Fructose 6-phosphate <=> L-Glutamate + D-Glucosamine 6-phosphate (R00768, EC 2.6.1.16). Catalysed by glutamine---fructose-6-phosphate transaminase (isomerizing): CHINAEXTREME04835, CHINAEXTREME10565, CHINAEXTREME14110, CHINAEXTREME16430.
2. D-Glucosamine 6-phosphate <=> alpha-D-Glucosamine 1-phosphate. alpha-D-Glucosamine 1-phosphate <=> D-Glucosamine 6-phosphate (R02060, EC 5.4.2.10). Catalysed by phosphoglucosamine mutase: CHINAEXTREME04930, CHINAEXTREME16445.
3. alpha-D-Glucosamine 1-phosphate => N-Acetyl-alpha-D-glucosamine 1-phosphate. Acetyl-CoA + alpha-D-Glucosamine 1-phosphate <=> CoA + N-Acetyl-alpha-D-glucosamine 1-phosphate (R05332, EC 2.3.1.157). Catalysed by UDP-N-acetylglucosamine diphosphorylase / glucose-1-phosphate thymidylyltransferase / UDP-N-acetylgalactosamine diphosphorylase / glucosamine-1-phosphate N-acetyltransferase / galactosamine-1-phosphate N-acetyltransferase: CHINAEXTREME04935, CHINAEXTREME16435.
4. N-Acetyl-alpha-D-glucosamine 1-phosphate => UDP-N-acetyl-alpha-D-glucosamine. UTP + N-Acetyl-alpha-D-glucosamine 1-phosphate <=> Diphosphate + UDP-N-acetyl-alpha-D-glucosamine (R00416, EC 2.7.7.23). Catalysed by UDP-N-acetylglucosamine diphosphorylase / glucose-1-phosphate thymidylyltransferase / UDP-N-acetylgalactosamine diphosphorylase / glucosamine-1-phosphate N-acetyltransferase / galactosamine-1-phosphate N-acetyltransferase: CHINAEXTREME04935, CHINAEXTREME16435.

Reaction sequence 2 (genes listed for only part of it):
1. D-Fructose 6-phosphate => D-Glucosamine 6-phosphate. Reaction R00768 (CHINAEXTREME04835, CHINAEXTREME10565, CHINAEXTREME14110, CHINAEXTREME16430), as in step 1 of reaction sequence 1.
2. D-Glucosamine 6-phosphate <=> D-Galactosamine 6-phosphate. Reaction R12220. No gene is listed for this step.
3. D-Galactosamine 6-phosphate <=> alpha-D-Galactosamine 1-phosphate. Reaction R12221. No gene is listed for this step.
4. alpha-D-Galactosamine 1-phosphate => N-Acetyl-alpha-D-galactosamine 1-phosphate. Acetyl-CoA + alpha-D-Galactosamine 1-phosphate <=> CoA + N-Acetyl-alpha-D-galactosamine 1-phosphate (R12242, EC 2.3.1.276). Catalysed by UDP-N-acetylglucosamine diphosphorylase / glucose-1-phosphate thymidylyltransferase / UDP-N-acetylgalactosamine diphosphorylase / glucosamine-1-phosphate N-acetyltransferase / galactosamine-1-phosphate N-acetyltransferase: CHINAEXTREME04935, CHINAEXTREME16435.
5. N-Acetyl-alpha-D-galactosamine 1-phosphate <=> UDP-N-acetyl-D-galactosamine. UTP + N-Acetyl-alpha-D-galactosamine 1-phosphate <=> Diphosphate + UDP-N-acetyl-D-galactosamine (R10183, EC 2.7.7.83). Catalysed by UDP-N-acetylglucosamine diphosphorylase / glucose-1-phosphate thymidylyltransferase / UDP-N-acetylgalactosamine diphosphorylase / glucosamine-1-phosphate N-acetyltransferase / galactosamine-1-phosphate N-acetyltransferase: CHINAEXTREME04935, CHINAEXTREME16435.

Reaction sequence 3 (genes listed for only part of it):
1. alpha-D-Glucose => alpha-D-Glucose 6-phosphate. ATP + alpha-D-Glucose <=> ADP + alpha-D-Glucose 6-phosphate (R01786, EC 2.7.1.2). Catalysed by glucokinase: CHINAEXTREME19095.
2. alpha-D-Glucose 6-phosphate <=> D-Glucose 1-phosphate. D-Glucose 1-phosphate <=> alpha-D-Glucose 6-phosphate (R00959, EC 5.4.2.2). Catalysed by phosphomannomutase / phosphoglucomutase: CHINAEXTREME05475.
3. D-Glucose 1-phosphate <=> UDP-glucose. Reaction R00289. No gene is listed for this step.

Further reactions:
UDP-glucose => UDP-glucuronate. UDP-glucose + H2O + 2 NAD+ <=> UDP-glucuronate + 2 NADH + 2 H+ (R00286, EC 1.1.1.22). Catalysed by UDPglucose 6-dehydrogenase: CHINAEXTREME09000.
D-Mannose 6-phosphate <=> D-Mannose 1-phosphate (R01818, EC 5.4.2.8). Catalysed by phosphomannomutase / phosphoglucomutase: CHINAEXTREME05475.
UDP-glucose <=> UDP-alpha-D-galactose (R00291, EC 5.1.3.2). Catalysed by UDP-glucose 4-epimerase: CHINAEXTREME02825, CHINAEXTREME16625, CHINAEXTREME14420, CHINAEXTREME07450, CHINAEXTREME02555.
UDP-N-acetyl-alpha-D-glucosamine <=> UDP-N-acetyl-D-mannosamine (R00420, EC 5.1.3.14). Catalysed by UDP-N-acetylglucosamine 2-epimerase (non-hydrolysing): CHINAEXTREME14380.
alpha-D-Glucose 6-phosphate <=> beta-D-Fructose 6-phosphate (R02740, EC 5.3.1.9). Catalysed by glucose-6-phosphate isomerase: CHINAEXTREME00990.
alpha-D-Glucose 6-phosphate <=> D-Fructose 6-phosphate (R13199, EC 5.3.1.9). Catalysed by glucose-6-phosphate isomerase: CHINAEXTREME00990.
D-Glucose 1-phosphate => dTDP-glucose. dTTP + D-Glucose 1-phosphate <=> Diphosphate + dTDP-glucose (R02328, EC 2.7.7.24). Catalysed by UDP-N-acetylglucosamine diphosphorylase / glucose-1-phosphate thymidylyltransferase / UDP-N-acetylgalactosamine diphosphorylase / glucosamine-1-phosphate N-acetyltransferase / galactosamine-1-phosphate N-acetyltransferase: CHINAEXTREME04935, CHINAEXTREME16435.
D-Fructose => D-Fructose 6-phosphate. ATP + D-Fructose <=> ADP + D-Fructose 6-phosphate (R00760, EC 2.7.1.4). Catalysed by fructokinase: CHINAEXTREME09925.

Other genes on the map:
CHINAEXTREME16560: nucleotide sugar dehydrogenase [K02472; EC 1.1.1.336]
CHINAEXTREME14375: UDP-glucose 6-dehydrogenase [K02472; EC 1.1.1.336]
CHINAEXTREME15900: UDP-N-acetylglucosamine 2-epimerase (non-hydrolyzing) [K13019; EC 5.1.3.23]
CHINAEXTREME04845: nucleotide sugar dehydrogenase [K02474; EC 1.1.1.136, 1.1.1.-]
CHINAEXTREME16570: aminotransferase DegT [K13010; EC 2.6.1.102]

This pathway is Amino sugar and nucleotide sugar metabolism - Natronobacterium lacisalsi.
KEGG pathway hlc00520
Class: Metabolism > Glycan biosynthesis and metabolism

Modules complete in this genome:
UDP-GlcNAc biosynthesis, prokaryotes, Fru-6P => UDP-GlcNAc (M00909)
